# Vesicle trafficking > post-Golgi trafficking > clathrin coated vesicle (CCV) machinery > AP-1 trans-Golgi network cargo adaptor complex > small subunit sigma (AP1S)

Organism: Digitaria exilis
Source: MapMan bin assignment (PLAZA 5.0)

Genes assigned to this bin (4):
- Dexi4A01G0016840
- Dexi9B01G0003680
- Dexi4B01G0016650
- Dexi9A01G0003980

Identifier: 22.3.1.2.4
Parent bin: Vesicle trafficking > post-Golgi trafficking > clathrin coated vesicle (CCV) machinery > AP-1 trans-Golgi network cargo adaptor complex
